XMP biosynthesis via de novo pathway in Parasedimentitalea marina

Class: Purine metabolism. Proteins placed by automatic annotation (unreviewed entries).

Sub-pathway: XMP from IMP
Step 1 of 1: IMP dehydrogenase (EC 1.1.1.205). Genes: guaB (EBB79_10290, A0A3T0N2G7)
  IMP + NAD(+) + H2O = XMP + NADH + H(+) [RHEA:11708]
